One subsystem of AGORA2 Clostridiales incertae sedis nov ERR1022334, a genome-scale metabolic model of Clostridiales incertae sedis nov ERR1022334, version 2.01: 5 reactions and 9 genes.

- L-Arogenate + NAD+ <-> CO2 + NADH + L-tyrosine in the cytosol. Arogenate dehydrogenase (NAD+) (EC 1.3.1.43), encoded by Clostridiales_incertae_sedis_nov_ERR1022334.RAST.CDS.1825.
- S-Adenosyl-L-methionine + NADPH + L-tyrosine <-> 5-Deoxyadenosine + H+ + Iminoglycine + L-methionine + NADP+ + p-Cresol in the cytosol. 2-iminoacetate synthase, encoded by Clostridiales_incertae_sedis_nov_ERR1022334.RAST.CDS.2183.
- L-Arogenate + NADP+ <-> CO2 + NADPH + L-tyrosine in the cytosol. Arogenate dehydrogenase (NADP+) (EC 1.3.1.78), encoded by Clostridiales_incertae_sedis_nov_ERR1022334.RAST.CDS.1825.
- 2-Oxoglutarate + L-tyrosine <-> 3-(4-hydroxyphenyl)pyruvate + L-glutamate in the cytosol. Tyrosine Transaminase (EC 2.6.1.1, 2.6.1.5, 2.6.1.57, 2.6.1.9), encoded by (Clostridiales_incertae_sedis_nov_ERR1022334.RAST.CDS.2308 or Clostridiales_incertae_sedis_nov_ERR1022334.RAST.CDS.457) or (Clostridiales_incertae_sedis_nov_ERR1022334.RAST.CDS.2308 or Clostridiales_incertae_sedis_nov_ERR1022334.RAST.CDS.457) or Clostridiales_incertae_sedis_nov_ERR1022334.RAST.CDS.2453 or (Clostridiales_incertae_sedis_nov_ERR1022334.RAST.CDS.1641 or Clostridiales_incertae_sedis_nov_ERR1022334.RAST.CDS.1637 or Clostridiales_incertae_sedis_nov_ERR1022334.RAST.CDS.2308 or Clostridiales_incertae_sedis_nov_ERR1022334.RAST.CDS.457 or Clostridiales_incertae_sedis_nov_ERR1022334.RAST.CDS.44).
- NAD+ + Prephenate -> 3-(4-hydroxyphenyl)pyruvate + CO2 + NADH in the cytosol. prephenate dehydrogenase (EC 1.3.1.12), encoded by Clostridiales_incertae_sedis_nov_ERR1022334.RAST.CDS.1827.

Subsystem: Tyrosine metabolism